# Tyrosine metabolism - Methanospirillum hungatei
KEGG pathway mhu00350
Organism: Methanospirillum hungatei (Prokaryotes > Archaea > Methanobacteriota > Methanospirillum)
Projected from a reference pathway through KEGG orthologs, so not all of it need apply to this organism.
Class: Metabolism > Amino acid metabolism

## Reactions
- L-Tyrosine <=> 3-(4-Hydroxyphenyl)pyruvate. L-Tyrosine + 2-Oxoglutarate <=> 3-(4-Hydroxyphenyl)pyruvate + L-Glutamate (R00734, EC 2.6.1.1, 2.6.1.9). Catalysed by aspartate aminotransferase: Mhun_0911, Mhun_1459, Mhun_2478; histidinol-phosphate aminotransferase: Mhun_2525.
- L-Tyrosine => Tyramine. L-Tyrosine <=> Tyramine + CO2 (R00736, EC 4.1.1.25). Catalysed by tyrosine decarboxylase / aspartate 1-decarboxylase: Mhun_2611.
